Organism: Erythranthe guttata

Inferred computationally, by protein orthology, from the curated rice pathway; names of forms and residue numbers follow that pathway's proteins.

Steps in order:

Step 1: Methionine adenosyltransferase
Inputs: L-Met + ATP + H2O
Outputs: AdoMet + Pi + PPi
Compartment: cytosol
Catalyst: Homologues of S-adenosylmethionine synthetase (LOC_OS05G04510.1), methionine adenosyltransferase activity (EC 2.5.1.6)
Where:
  L-Met = L-methionine zwitterion
  AdoMet = S-adenosyl-L-methionine zwitterion
  Homologues of S-adenosylmethionine synthetase (LOC_OS05G04510.1) = any of Migut.B00863.1, Migut.N02568.1
Follows, from another pathway: 5-methyltetrahydropteroyltriglutamate--homocysteine S-methyltransferase
Followed by: step 2

Step 2: 1-aminocyclopropane-1-carboxylate synthase
Inputs: AdoMet
Outputs: 5'-methylthioadenosine + 1-aminocyclopropane-1-carboxylate
Compartment: cytosol
Catalyst: aminocyclopropane carboxylate synthetase, 1-aminocyclopropane-1-carboxylate synthase activity (EC 4.4.1.14)
Where:
  5'-methylthioadenosine = 5'-S-methyl-5'-thioadenosine
  1-aminocyclopropane-1-carboxylate = 1-aminocyclopropanecarboxylic acid
  aminocyclopropane carboxylate synthetase = any of Homologues of aminocyclopropane carboxylate synthase (LOC_OS04G48850.1), Homologues of aminocyclopropane carboxylase synthase (LOC_OS05G10780.1), Homologues of aminocyclopropane carboxylase synthase (LOC_OS03G51740.1)
  Homologues of aminocyclopropane carboxylate synthase (LOC_OS04G48850.1) = any of Migut.A00722.1, Migut.B01795.1, Migut.A00723.1
  Homologues of aminocyclopropane carboxylase synthase (LOC_OS05G10780.1) = any of Migut.K00579.1, Migut.J00443.1
  Homologues of aminocyclopropane carboxylase synthase (LOC_OS03G51740.1) = any of Migut.H00318.1, Migut.N02804.1, Migut.L00433.1
Followed by: step 3
Leads on, in another pathway, to: Methylthioadenosine nucleosidase

Step 3: 1-aminocyclopropane-1-carboxylate oxidase
Inputs: 1-aminocyclopropane-1-carboxylate + AscH- + O2
Outputs: CO2 + H2O + L-dehydro-ascorbate + ethylene + HCN
Compartment: cytosol
Catalyst: Homologues of 1-aminocyclopropane-1-carboxylate oxidase protein (LOC_OS09G27820.1), 1-aminocyclopropane-1-carboxylate oxidase activity (EC 1.14.17.4)
Where:
  AscH- = L-ascorbate
  ethylene = ethene
  HCN = hydrogen cyanide
  Homologues of 1-aminocyclopropane-1-carboxylate oxidase protein (LOC_OS09G27820.1) = any of Migut.M01363.1, Migut.H01595.1

Genes (12): Migut.A00722.1, Migut.A00723.1, Migut.B00863.1, Migut.B01795.1, Migut.H00318.1, Migut.H01595.1, Migut.J00443.1, Migut.K00579.1, Migut.L00433.1, Migut.M01363.1, Migut.N02568.1, Migut.N02804.1

Name of the pathway: Ethylene biosynthesis from methionine
Plant Reactome R-MGU-1119334; GO: ethylene biosynthetic process (GO:0009693)

Part of: Ethylene biosynthesis and signaling